Central Metabolism in Paludisphaera borealis PX4
Subsystem of EMBL GEMs Paludisphaera borealis PX4, a genome-scale metabolic model of Paludisphaera borealis PX4. It holds 3 reactions and 7 genes.
The model file names no subsystems; reactions are grouped by the subsystem or pathway that their identifiers have in BiGG, VMH, KEGG or MetaCyc, so a group may be only a fragment of its pathway.

1. Fumarate reductase / succinate dehydrogenase (irreversible) (periplasmic, membrane potential dissipating) (FRD2rpp)
   Menaquinone 8 [cytosol] + Succinate [cytosol] + 2 H+ [periplasm] → Fumarate [cytosol] + 2 H+ [cytosol] + Menaquinol 8 [cytosol]
   Genes: WP_076345327.1 and WP_076350735.1 and WP_083712851.1

2. Inositol 2-dehydrogenase (INS2D), EC 1.1.1.18
   Myo-Inositol + NAD+ → H+ + NADH + 2-Inosose  (cytosol)
   Genes: WP_076343788.1 or WP_076347699.1 or WP_076350651.1

3. Pyruvate,phosphate dikinase. (PPDK), EC 2.7.9.1
   ATP + Phosphate + Pyruvate → AMP + H+ + Phosphoenolpyruvate + Diphosphate  (cytosol)
   Genes: WP_076344719.1

Genes: WP_076345327.1, WP_076350735.1, WP_083712851.1, WP_076343788.1, WP_076347699.1, WP_076350651.1, WP_076344719.1